Malonyl-CoA biosynthesis in Mucilaginibacter gossypii

Class: Lipid metabolism. Proteins placed by automatic annotation (unreviewed entries).

Sub-pathway: malonyl-CoA from acetyl-CoA
Step 1 of 1: biotin carboxylase (EC 6.3.4.14). Genes: SAMN05192573_115124 (A0A1G8HEA0)
  N(6)-biotinyl-L-lysyl-[protein] + hydrogencarbonate + ATP = N(6)-carboxybiotinyl-L-lysyl-[protein] + ADP + phosphate + H(+) [RHEA:13501]
Step 1 of 1: acetyl-CoA carboxytransferase (EC 2.1.3.15). Genes: accD (SAMN05192573_101383, A0A1G7NX94), accA (SAMN05192573_104179, A0A1G7VW51)
  N(6)-carboxybiotinyl-L-lysyl-[protein] + acetyl-CoA = N(6)-biotinyl-L-lysyl-[protein] + malonyl-CoA [RHEA:54728]

Not placed at a step:
Other members. Genes: SAMN05192573_101410 (A0A1G7P092)
